Phenylalanine metabolism - Blautia wexlerae
KEGG pathway bwx00360
Organism: Blautia wexlerae (Prokaryotes > Bacteria > Clostridia > Blautia)
Derived from the reference map by orthology, which does not show that the pathway is active here.
Class: Metabolism > Amino acid metabolism

## Reactions
Phenylpyruvate <=> L-Phenylalanine. L-Phenylalanine + 2-Oxoglutarate <=> Phenylpyruvate + L-Glutamate (R00694, EC 2.6.1.1, 2.6.1.9). Catalysed by histidinol-phosphate aminotransferase: hisC (NQ550_17320); aspartate aminotransferase: NQ550_18285.
